Regulon: Sevir.3G092500 targets
Species: Setaria viridis
Database: PlantRegMap
Method: promoter motif matches that lie in conserved elements or pass the FunTFBS conservation filter

Targets with a functional binding site (FunTFBS) (49):
Sevir.6G082100, Sevir.4G187500, Sevir.3G201600, Sevir.1G298600, Sevir.5G067800, Sevir.3G197200, Sevir.3G400100, Sevir.1G073600, Sevir.9G582100, Sevir.1G271100, Sevir.9G185500, Sevir.9G046900, Sevir.1G258100, Sevir.5G350700, Sevir.2G169200, Sevir.9G083800, Sevir.5G227200, Sevir.2G406400, Sevir.2G362500, Sevir.8G132400, Sevir.5G056500, Sevir.7G008500, Sevir.4G027400, Sevir.5G298000, Sevir.3G387900,
Sevir.5G067900, Sevir.3G174200, Sevir.1G105600, Sevir.3G361900, Sevir.2G200400, Sevir.8G102600, Sevir.8G014400, Sevir.3G252600, Sevir.9G315700, Sevir.1G314700, Sevir.7G103500, Sevir.1G273600, Sevir.3G198400, Sevir.5G219700, Sevir.7G237000, Sevir.2G003700, Sevir.3G062000, Sevir.5G274800, Sevir.6G196100, Sevir.9G230700, Sevir.8G248000, Sevir.1G191600, Sevir.5G161100, Sevir.7G133100

Targets with a motif in a conserved element (147):
Sevir.1G005300, Sevir.1G013500, Sevir.1G024300, Sevir.1G065000, Sevir.1G091000, Sevir.1G099100, Sevir.1G111200, Sevir.1G112400, Sevir.1G112500, Sevir.1G170100, Sevir.1G193400, Sevir.1G241500, Sevir.1G244300, Sevir.1G259300, Sevir.1G267900, Sevir.1G288600, Sevir.1G296800, Sevir.1G309600, Sevir.1G311000, Sevir.1G324600, Sevir.1G329800, Sevir.1G330000, Sevir.1G335100, Sevir.1G336600, Sevir.1G367900,
Sevir.1G374300, Sevir.1G374800, Sevir.2G056600, Sevir.2G071000, Sevir.2G117500, Sevir.2G141500, Sevir.2G174100, Sevir.2G182900, Sevir.2G184800, Sevir.2G188700, Sevir.2G214000, Sevir.2G214100, Sevir.2G237100, Sevir.2G301400, Sevir.2G311400, Sevir.2G313000, Sevir.2G338800, Sevir.2G345900, Sevir.2G350700, Sevir.2G353500, Sevir.2G367800, Sevir.2G371100, Sevir.2G381500, Sevir.2G383800, Sevir.2G393300,
Sevir.2G394600, Sevir.2G430600, Sevir.2G449300, Sevir.3G013000, Sevir.3G052700, Sevir.3G105900, Sevir.3G124000, Sevir.3G257300, Sevir.3G274600, Sevir.3G313500, Sevir.3G367500, Sevir.3G386000, Sevir.3G408600, Sevir.4G038900, Sevir.4G077100, Sevir.4G202100, Sevir.4G220700, Sevir.4G227100, Sevir.4G299800, Sevir.5G021900, Sevir.5G036400, Sevir.5G078300, Sevir.5G088400, Sevir.5G104400, Sevir.5G141500,
Sevir.5G157500, Sevir.5G160600, Sevir.5G191100, Sevir.5G198100, Sevir.5G222600, Sevir.5G231300, Sevir.5G283700, Sevir.5G299100, Sevir.5G329700, Sevir.5G356200, Sevir.5G359700, Sevir.5G359800, Sevir.5G364000, Sevir.5G369600, Sevir.5G376400, Sevir.5G376800, Sevir.5G385100, Sevir.5G389900, Sevir.5G399900, Sevir.5G419500, Sevir.5G429500, Sevir.5G468300, Sevir.6G048800, Sevir.6G079800, Sevir.6G086200,
Sevir.6G158700, Sevir.6G160800, Sevir.6G177400, Sevir.7G036500, Sevir.7G085700, Sevir.7G096600, Sevir.7G134000, Sevir.7G192400, Sevir.7G224400, Sevir.7G233700, Sevir.7G238500, Sevir.7G252800, Sevir.7G273000, Sevir.7G291100, Sevir.8G010800, Sevir.8G030900, Sevir.8G035700, Sevir.8G036800, Sevir.8G041900, Sevir.8G054000, Sevir.8G102000, Sevir.8G102100, Sevir.8G192600, Sevir.8G217900, Sevir.8G219000,
Sevir.9G008800, Sevir.9G019000, Sevir.9G025700, Sevir.9G025800, Sevir.9G059500, Sevir.9G066100, Sevir.9G075700, Sevir.9G084800, Sevir.9G111300, Sevir.9G130600, Sevir.9G189600, Sevir.9G193300, Sevir.9G204500, Sevir.9G253200, Sevir.9G258700, Sevir.9G271200, Sevir.9G337400, Sevir.9G426900, Sevir.9G431700, Sevir.9G489400, Sevir.9G525500, Sevir.9G567500
